MapMan bin: Cytoskeleton organisation > microtubular network > microtubule Tubulin heterodimer formation > gamma-Tubulin Ring Complex (gamma-TuRC) > component GCP3
Species: Davidia involucrata
Database: MapMan bin assignment (PLAZA 5.0)
Identifier: 20.1.2.1.3
Parent bin: Cytoskeleton organisation > microtubular network > microtubule Tubulin heterodimer formation > gamma-Tubulin Ring Complex (gamma-TuRC)

Genes assigned to this bin (1):
- Dinv16368
